A KEGG organism pathway
Organism: Berryella wangjianweii (Prokaryotes > Bacteria > Actinomycetota > Berryella)
The steps and any description are KEGG's general ones. This genome's genes are matched to them by orthology.

[Reactions]
* L-Selenocysteine => L-Alanine + Hydrogen selenide. L-Selenocysteine + Reduced acceptor <=> Hydrogen selenide + L-Alanine + Acceptor (R03599, EC 4.4.1.16). Catalysed by cysteine desulfurase / selenocysteine lyase: sufS (HLV38_03750).
* Hydrogen selenide => Selenophosphoric acid. ATP + Hydrogen selenide + H2O <=> AMP + Selenophosphoric acid + Orthophosphate (R03595, EC 2.7.9.3). Catalysed by selenide, water dikinase: selD (HLV38_03335).
* L-Seryl-tRNA(Sec) + Selenophosphoric acid => L-Selenocysteinyl-tRNA(Sec). L-Seryl-tRNA(Sec) + Selenophosphoric acid <=> L-Selenocysteinyl-tRNA(Sec) + Orthophosphate (R08219, EC 2.9.1.1). Catalysed by L-seryl-tRNA(Ser) seleniumtransferase: HLV38_03320.
* L-Selenocysteine => L-Selenocystathionine. O-Phosphorylhomoserine + L-Selenocysteine <=> L-Selenocystathionine + Orthophosphate (R04944, EC 2.5.1.48). Catalysed by cystathionine gamma-synthase: HLV38_07005.
* L-Selenocystathionine => Selenohomocysteine. L-Selenocystathionine + H2O <=> Selenohomocysteine + Ammonia + Pyruvate (R04941, EC 4.4.1.13). Catalysed by cysteine-S-conjugate beta-lyase: HLV38_07000.
* Selenohomocysteine => L-Selenomethionine. Selenohomocysteine + 5-Methyltetrahydropteroyltri-L-glutamate <=> L-Selenomethionine + Tetrahydropteroyltri-L-glutamate (R09365, EC 2.1.1.13, 2.1.1.14). Catalysed by 5-methyltetrahydrofolate--homocysteine methyltransferase: HLV38_02400; 5-methyltetrahydropteroyltriglutamate--homocysteine methyltransferase: HLV38_02580.
* L-Selenomethionine => Selenomethionyl-tRNA(Met). ATP + L-Selenomethionine + tRNA(Met) <=> AMP + Diphosphate + Selenomethionyl-tRNA(Met) (R04773, EC 6.1.1.10). Catalysed by methionyl-tRNA synthetase: metG (HLV38_03625), HLV38_06340.
* L-Selenocysteine => L-Selenocystathionine. O-Succinyl-L-homoserine + L-Selenocysteine <=> L-Selenocystathionine + Succinate (R04946, EC 2.5.1.48). Catalysed by cystathionine gamma-synthase: HLV38_07005.
* Selenate => Selenite. Selenite + H2O + Ferricytochrome c <=> Selenate + Ferrocytochrome c (R07229, EC 1.97.1.9). Catalysed by Tat-targeted selenate reductase subunit YnfE: HLV38_05600, HLV38_06290.
* Selenite => Hydrogen selenide. Hydrogen selenide + 3 NADP+ + 3 H2O <=> Selenite + 3 NADPH + 5 H+ (R03596, EC 1.8.1.9). Catalysed by thioredoxin reductase (NADPH): trxB (HLV38_00350), HLV38_01420.
* Methylselenic acid => Methaneselenol. 2 NADPH + 2 H+ + Methylselenic acid <=> 2 NADP+ + 2 H2O + Methaneselenol (R09372, EC 1.8.1.9). Catalysed by thioredoxin reductase (NADPH): trxB, HLV38_01420.

[Compounds on the reference map, across all species]
Protein; L-Alanine; Hydrogen selenide; Dimethyl selenide; Selenophosphoric acid; L-Selenomethionine; Selenomethionyl-tRNA(Met); Selenite; Adenylyl selenate; L-Selenocysteine; Se-Methyl-L-selenocysteine; Se-Methylselenomethionine; gamma-Glutamyl-Se-methylselenocysteine; Selenate; Selenohomocysteine; L-Selenocystathionine; Methaneselenol; L-Seryl-tRNA(Sec); L-Selenocysteinyl-tRNA(Sec); O-Phosphoseryl-tRNA(Sec); Selenodiglutathione; Glutathioselenol; Trimethylselenonium; 1-Methylseleno-N-acetyl-D-galactosamine; Methylselenic acid; Methylselenopyruvate; Methylselenocysteine Se-oxide

The pathway described above: Selenocompound metabolism - Berryella wangjianweii
KEGG pathway bwa00450
Class: Metabolism > Metabolism of other amino acids
